superpathay of heme b biosynthesis from glutamate

Organism: Anacardium occidentale
Source: CashewCyc enzyme list, placed on PMN pathways by enzyme name (computationally predicted pathway/genome database)

Reactions in order:
[tetrapyrrole biosynthesis I (from glutamate)]
1. a tRNAglu + L-glutamate + ATP => an L-glutamyl-[tRNAGlu] + diphosphate + AMP (EC 6.1.1.17; GLURS-RXN)
   no enzyme is linked to this step in the database
2. an L-glutamyl-[tRNAGlu] + NADPH + H+ => (S)-4-amino-5-oxopentanoate + NADP+ + a tRNAglu (EC 1.2.1.70; GLUTRNAREDUCT-RXN)
   enzyme: glutamyl-tRNA reductase, encoded by Anaoc.0009s0653, Anaoc.1130s0002, Anaoc.0012s0576
3. (S)-4-amino-5-oxopentanoate => 5-aminolevulinate (EC 5.4.3.8; GSAAMINOTRANS-RXN)
   enzyme: glutamate-1-semialdehyde aminotransferase, encoded by Anaoc.0002s1414, Anaoc.0006s1296
4. 2 5-aminolevulinate => H+ + 2 H2O + porphobilinogen (EC 4.2.1.24; PORPHOBILSYNTH-RXN)
   enzyme: porphobilinogen synthase, encoded by Anaoc.0009s0960, Anaoc.0702s0002, Anaoc.0012s0349
5. 4 porphobilinogen + H2O => preuroporphyrinogen + 4 ammonium (EC 2.5.1.61; OHMETHYLBILANESYN-RXN)
   enzyme: hydroxymethylbilane synthase, encoded by Anaoc.0003s0665, Anaoc.0002s0546
6. preuroporphyrinogen => uroporphyrinogen-III + H2O (EC 4.2.1.75; UROGENIIISYN-RXN)
   enzyme: uroporphyrinogen-III synthase, encoded by Anaoc.0009s0463, Anaoc.0012s0754
[heme b biosynthesis I (aerobic)]
7. uroporphyrinogen-III + 4 H+ => coproporphyrinogen III + 4 CO2 (EC 4.1.1.37; UROGENDECARBOX-RXN)
   enzyme: uroporphyrinogen decarboxylase, encoded by Anaoc.0001s2118, Anaoc.0016s0996
8. coproporphyrinogen III + dioxygen + 2 H+ => protoporphyrinogen IX + 2 CO2 + 2 H2O (EC 1.3.3.3; RXN0-1461)
   enzyme: coproporphyrinogen III oxidase, encoded by Anaoc.0001s1794
9. protoporphyrinogen IX + 3 dioxygen => protoporphyrin IX + 3 hydrogen peroxide (EC 1.3.3.4; PROTOPORGENOXI-RXN)
   enzyme: protoporphyrinogen oxidase, encoded by Anaoc.0002s1755, Anaoc.0006s1614, Anaoc.0006s0467, Anaoc.0674s0019
10. protoporphyrin IX + Fe2+ => protoheme + 2 H+ (EC 4.98.1.1; PROTOHEMEFERROCHELAT-RXN; location: periplasm (sensu Gram-negative Bacteria), cytosol)
   enzyme: ferrochelatase, encoded by Anaoc.0005s0095, Anaoc.0017s0649, Anaoc.0090s0003, Anaoc.0013s0434, Anaoc.0005s0108, Anaoc.0005s0084

Genes (25): Anaoc.0009s0653, Anaoc.1130s0002, Anaoc.0012s0576, Anaoc.0002s1414, Anaoc.0006s1296, Anaoc.0009s0960, Anaoc.0702s0002, Anaoc.0012s0349, Anaoc.0003s0665, Anaoc.0002s0546, Anaoc.0009s0463, Anaoc.0012s0754, Anaoc.0001s2118, Anaoc.0016s0996, Anaoc.0001s1794, Anaoc.0002s1755, Anaoc.0006s1614, Anaoc.0006s0467, Anaoc.0674s0019, Anaoc.0005s0095, Anaoc.0017s0649, Anaoc.0090s0003, Anaoc.0013s0434, Anaoc.0005s0108, Anaoc.0005s0084

Identifier: PWY-5918
Pathway class: Heme b Biosynthesis
Sub-pathways: heme b biosynthesis I (aerobic); tetrapyrrole biosynthesis I (from glutamate)
Linked pathways: L-glutamate -> L-glutamate Biosynthesis
Evidence in the reference record: computational

Summary (from the reference record of this pathway):
Heme (protoheme, heme b) is an iron-containing prosthetic group found in many essential proteins including cytochromes and heme-containing globins. In addition to its role in oxidative metabolism, heme also functions as a regulatory molecule in transcription, translation, protein targeting, protein stability, and cellular differentiation. Heme is a porphyrin member of the cyclic tetrapyrroles. Even though it is biosynthesized as protoheme, different derivatives of protoheme can be formed that differ in modifications to the porphyrin ring, including how it is bound to the protein, such as heme o, heme a, heme c, and heme d. The protoheme biosynthetic pathway shown here is found in some bacteria (including Escherichia coli), archaea, and plants. In these organisms the tetrapyrrole biosynthesis pathway starts with glutamate (see above and tetrapyrrole biosynthesis I (from glutamate)). In many other organisms, including animals, fungi, apicomplexan protozoa (such as the malaria parasite Plasmodium falciparum [PMID 15144063]), and members of the α-proteobacteria, the tetrapyrrole biosynthesis pathway starts with glycine and succinyl-CoA. Both the glycine and glutamate pathways are present in the chloroplast-containing Euglena gracilis (reviewed in [PMID 13680202, 15576047, 12051904, 16093570]).
